A KEGG organism pathway
Organism: Acinetobacter dispersus (Prokaryotes > Bacteria > other Gammaproteobacteria > Acinetobacter)
Projected from a reference pathway through KEGG orthologs, so not all of it need apply to this organism.
Only part of this genome's gene assignments is listed here.

Reaction sequence 1
Step 1: Oxaloacetate + Propanoyl-CoA <=> 2-Methylcitrate. 2-Methylcitrate + CoA <=> Propanoyl-CoA + Oxaloacetate + H2O (R00931, EC 2.3.3.5). Catalysed by 2-methylcitrate synthase: prpC (FPL17_13820).
Step 2: 2-Methylcitrate => 2-Methyl-trans-aconitate. 2-Methylcitrate <=> 2-Methyl-trans-aconitate + H2O (R11263, EC 4.2.1.117). Catalysed by 2-methylcitrate dehydratase (2-methyl-trans-aconitate forming): acnD (FPL17_13815).
Step 3: 2-Methyl-trans-aconitate <=> (Z)-But-2-ene-1,2,3-tricarboxylate (R11264, EC 5.3.3.-). Catalysed by 2-methylaconitate isomerase: prpF (FPL17_18475).
Step 4: (Z)-But-2-ene-1,2,3-tricarboxylate <=> (2S,3R)-3-Hydroxybutane-1,2,3-tricarboxylate. (2S,3R)-3-Hydroxybutane-1,2,3-tricarboxylate <=> (Z)-But-2-ene-1,2,3-tricarboxylate + H2O (R04425, EC 4.2.1.99). Catalysed by aconitate hydratase 2 / 2-methylisocitrate dehydratase: FPL17_03570; aconitate hydratase A / 2-methylisocitrate dehydratase: acnA (FPL17_11385).
Step 5: (2S,3R)-3-Hydroxybutane-1,2,3-tricarboxylate <=> Succinate. (2S,3R)-3-Hydroxybutane-1,2,3-tricarboxylate <=> Pyruvate + Succinate (R00409, EC 4.1.3.30). Catalysed by isocitrate/methylisocitrate lyase: FPL17_01405; methylisocitrate lyase: prpB (FPL17_13825).
Step 6: Succinate => Fumarate. Quinone + Succinate <=> Hydroquinone + Fumarate (R02164, EC 1.3.5.1). Catalysed by succinate dehydrogenase flavoprotein subunit: FPL17_18830; succinate dehydrogenase iron-sulfur subunit: FPL17_18835; succinate dehydrogenase cytochrome b subunit: sdhC (FPL17_18820); succinate dehydrogenase membrane anchor subunit: sdhD (FPL17_18825).
Step 7: Fumarate => (S)-Malate. (S)-Malate <=> Fumarate + H2O (R01082, EC 4.2.1.2). Catalysed by fumarate hydratase, class I: FPL17_16910; fumarate hydratase, class II: fumC (FPL17_06140).
Step 8: (S)-Malate => Oxaloacetate. (S)-Malate + NAD+ <=> Oxaloacetate + NADH + H+ (R00342, EC 1.1.1.37). Catalysed by malate dehydrogenase: FPL17_11785. Alternatively: (S)-Malate + Quinone <=> Oxaloacetate + Hydroquinone (R00361, EC 1.1.5.4). Catalysed by malate dehydrogenase (quinone): mqo (FPL17_10740).

Further reactions
Propanoyl-CoA <=> Propenoyl-CoA. Electron-transferring flavoprotein + Propanoyl-CoA <=> Reduced electron-transferring flavoprotein + Propenoyl-CoA (R04432, EC 1.3.8.1). Catalysed by butyryl-CoA dehydrogenase: FPL17_13725.
Propenoyl-CoA <=> 3-Hydroxypropionyl-CoA. 3-Hydroxypropionyl-CoA <=> Propenoyl-CoA + H2O (R03045, EC 4.2.1.17). Catalysed by enoyl-CoA hydratase: FPL17_05960, FPL17_13720; 3-hydroxyacyl-CoA dehydrogenase / enoyl-CoA hydratase / 3-hydroxybutyryl-CoA epimerase / enoyl-CoA isomerase: fadB (FPL17_12680).
3-Oxopropanoate => Acetyl-CoA. 3-Oxopropanoate + CoA + NAD+ <=> Acetyl-CoA + CO2 + NADH + H+ (R00705, EC 1.2.1.18, 1.2.1.27). Catalysed by malonate-semialdehyde dehydrogenase (acetylating) / methylmalonate-semialdehyde dehydrogenase: FPL17_02475, FPL17_06475, FPL17_13740.
3-Oxopropanoate => Acetyl-CoA. 3-Oxopropanoate + CoA + NADP+ <=> Acetyl-CoA + CO2 + NADPH + H+ (R00706, EC 1.2.1.18). Catalysed by malonate-semialdehyde dehydrogenase (acetylating) / methylmalonate-semialdehyde dehydrogenase: FPL17_02475, FPL17_06475, FPL17_13740.
Propanoyl-CoA => (S)-Methylmalonyl-CoA. ATP + Propanoyl-CoA + HCO3- <=> ADP + Orthophosphate + (S)-Methylmalonyl-CoA (R01859, EC 6.4.1.3). Catalysed by acetyl-CoA/propionyl-CoA/long-chain acyl-CoA carboxylase, biotin carboxylase, biotin carboxyl carrier protein: FPL17_01605.
Propanoyl-CoA <=> Propionyladenylate. Propionyladenylate + CoA <=> AMP + Propanoyl-CoA (R00926, EC 6.2.1.1). Catalysed by acetyl-CoA synthetase: FPL17_13730, acs (FPL17_15245).
Propionyladenylate <=> Propanoate. ATP + Propanoate <=> Diphosphate + Propionyladenylate (R01354, EC 6.2.1.1). Catalysed by acetyl-CoA synthetase: FPL17_13730, acs.
Propanoyl phosphate <=> Propanoyl-CoA. Propanoyl-CoA + Orthophosphate <=> Propanoyl phosphate + CoA (R00921, EC 2.3.1.8). Catalysed by phosphate acetyltransferase: FPL17_16930.
Enzyme N6-(dihydrolipoyl)lysine => Enzyme N6-(lipoyl)lysine. Enzyme N6-(dihydrolipoyl)lysine + NAD+ <=> Enzyme N6-(lipoyl)lysine + NADH + H+ (R07618, EC 1.8.1.4). Catalysed by dihydrolipoyl dehydrogenase: lpdA (FPL17_18855).
Propanoate <=> Propanoyl phosphate. ATP + Propanoate <=> ADP + Propanoyl phosphate (R01353, EC 2.7.2.1). Catalysed by acetate kinase: FPL17_16935.
3-Oxopropanoate <=> beta-Alanine. L-Alanine + 3-Oxopropanoate <=> Pyruvate + beta-Alanine (R00907, EC 2.6.1.18). Catalysed by beta-alanine--pyruvate transaminase: FPL17_02470.
beta-Alanine <=> 3-Oxopropanoate. beta-Alanine + 2-Oxoglutarate <=> 3-Oxopropanoate + L-Glutamate (R00908, EC 2.6.1.19). Catalysed by 4-aminobutyrate aminotransferase: FPL17_02500.
Acetyl-CoA => Malonyl-CoA. ATP + Acetyl-CoA + HCO3- <=> ADP + Orthophosphate + Malonyl-CoA (R00742, EC 6.4.1.2). Catalysed by acetyl-CoA carboxylase, biotin carboxylase subunit: accC (FPL17_06410); acetyl-CoA carboxylase carboxyl transferase subunit alpha: FPL17_11095; acetyl-CoA carboxylase carboxyl transferase subunit beta: FPL17_17830; acetyl-CoA carboxylase biotin carboxyl carrier protein: accB (FPL17_06405); acetyl-CoA/propionyl-CoA/long-chain acyl-CoA carboxylase, biotin carboxylase, biotin carboxyl carrier protein: FPL17_01605.
(S)-Methylmalonate semialdehyde => Propanoyl-CoA. (S)-Methylmalonate semialdehyde + CoA + NAD+ <=> Propanoyl-CoA + CO2 + NADH + H+ (R00935, EC 1.2.1.27). Catalysed by malonate-semialdehyde dehydrogenase (acetylating) / methylmalonate-semialdehyde dehydrogenase: FPL17_02475, FPL17_06475, FPL17_13740.
Succinate <=> Succinyl-CoA. ATP + Succinate + CoA <=> ADP + Orthophosphate + Succinyl-CoA (R00405, EC 6.2.1.5). Catalysed by succinyl-CoA synthetase alpha subunit: sucD (FPL17_18865); succinyl-CoA synthetase beta subunit: sucC (FPL17_18860).

The pathway described above: Propanoate metabolism - Acinetobacter dispersus
KEGG pathway ads00640
Class: Metabolism > Carbohydrate metabolism

Modules complete in this genome
Methylcitrate cycle (M00982)
